A KEGG organism pathway
Organism: Larimichthys crocea (large yellow croaker) (Eukaryotes > Animals > Fishes > other Teleostei)
Genes are placed on KEGG's reference pathway by orthology. The organism may not use every step.

[Genes]
- cdk7 (104921210): cyclin-dependent kinase 7 [K02202; EC 2.7.11.22, 2.7.11.23]
- tbp (104920164): TATA-box-binding protein [K03120]
- tbpl1 (104925663): TATA box-binding protein-like protein 1 [K03120]
- 104928301: TATA-box-binding protein isoform X2 [K03120]
- tbpl2 (104936577): TATA box-binding protein-like protein 2 [K03120]
- gtf2a1 (104940355): transcription initiation factor IIA subunit 1 [K03122]
- gtf2a2 (109141753): transcription initiation factor IIA subunit 2 [K03123]
- gtf2b (104920930): transcription initiation factor IIB [K03124]
- taf1 (104919740): transcription initiation factor TFIID subunit 1 isoform X1 [K03125; EC 2.3.1.48, 2.7.11.1]
- taf12 (104919552): transcription initiation factor TFIID subunit 12 [K03126]
- taf13 (104929227): transcription initiation factor TFIID subunit 13 [K03127]
- taf2 (104925484): transcription initiation factor TFIID subunit 2 [K03128]
- taf4 (104919628): transcription initiation factor TFIID subunit 4 [K03129]
- 104920772: transcription initiation factor TFIID subunit 4 isoform X3 [K03129]
- 104922763: transcription initiation factor TFIID subunit 4-like [K03129]
- 104938293: transcription initiation factor TFIID subunit 4 isoform X1 [K03129]
- taf4 (104939094): transcription initiation factor TFIID subunit 4 isoform X2 [K03129]
- taf5l (104918510): TAF5-like RNA polymerase II p300/CBP-associated factor-associated factor 65 kDa subunit 5L [K03130]
- taf5 (104921613): transcription initiation factor TFIID subunit 5 [K03130]
- taf6l (104936465): TAF6-like RNA polymerase II p300/CBP-associated factor-associated factor 65 kDa subunit 6L [K03131]
- taf6 (104940047): transcription initiation factor TFIID subunit 6 [K03131]
- taf7 (104934861): transcription initiation factor TFIID subunit 7-like [K03132]
- taf10 (104926415): transcription initiation factor TFIID subunit 10 [K03134]
- taf11 (104936657): transcription initiation factor TFIID subunit 11 [K03135]
- gtf2e1 (104927627): general transcription factor IIE subunit 1 [K03136]
- gtf2e2 (104930926): transcription initiation factor IIE subunit beta [K03137]
- gtf2f1 (104924481): general transcription factor IIF subunit 1 [K03138]
- gtf2f2a (104918261): general transcription factor IIF subunit 2 isoform X1 [K03139; EC 5.6.2.-]
- 104933426: general transcription factor IIF subunit 2 [K03139; EC 5.6.2.-]
- gtf2h1 (104928840): general transcription factor IIH subunit 1 [K03141]
- 104926566: general transcription factor IIH subunit 2-like isoform X1 [K03142]
- gtf2h3 (104920284): general transcription factor IIH subunit 3 [K03143]
- gtf2h4 (104931066): general transcription factor IIH subunit 4 [K03144]
- ccnh (104926812): cyclin-H [K06634]
- mnat1 (104921581): CDK-activating kinase assembly factor MAT1 [K10842]
- ercc3 (104918262): general transcription and DNA repair factor IIH helicase subunit XPB [K10843; EC 5.6.2.4]
- ercc2 (104931218): general transcription and DNA repair factor IIH helicase subunit XPD [K10844; EC 5.6.2.3]
- gtf2h5 (104931012): general transcription factor IIH subunit 5 [K10845]
- taf9 (104932854): transcription initiation factor TFIID subunit 9 [K14535]
- taf8 (104923867): transcription initiation factor TFIID subunit 8 [K14649]
- taf3 (104940644): transcription initiation factor TFIID subunit 3 isoform X1 [K14650]

Name of this pathway: Basal transcription factors - Larimichthys crocea (large yellow croaker)
KEGG pathway lco03022
Class: Genetic Information Processing > Transcription
